Menaquinone biosynthesis in Alistipes dispar

Class: Quinol/quinone metabolism. Proteins placed by automatic annotation (unreviewed entries).

Sub-pathway: menaquinol from 1,4-dihydroxy-2-naphthoate
Step 1 of 2: 1,4-dihydroxy-2-naphthoate polyprenyltransferase (EC 2.5.1.74). Genes: menA_1 (A5CPEGH6_14450, A0A4Y1X0H5)
  an all-trans-polyprenyl diphosphate + 1,4-dihydroxy-2-naphthoate + H(+) = a 2-demethylmenaquinol + CO2 + diphosphate [RHEA:26478]
Step 2 of 2: demethylmenaquinone methyltransferase (EC 2.1.1.163). Genes: menG (A5CPEGH6_14940, A0A4Y1X301)
  a 2-demethylmenaquinol + S-adenosyl-L-methionine = a menaquinol + S-adenosyl-L-homocysteine + H(+) [RHEA:42640]

Not placed at a step:
Other members. Genes: menA_2 (A5CPEGH6_20530, A0A4Y1X309)
